L-arginine biosynthesis in Arthrobacter subterraneus

Class: Amino-acid biosynthesis. Proteins placed by automatic annotation (unreviewed entries).

Sub-pathway: N(2)-acetyl-L-ornithine from L-glutamate
Step 1 of 4: amino-acid N-acetyltransferase (EC 2.3.1.1); glutamate N-acetyltransferase (EC 2.3.1.35). Genes: argJ (SAMN04488693_10417, A0A1G8G9N7)
  L-glutamate + acetyl-CoA = N-acetyl-L-glutamate + CoA + H(+) [RHEA:24292]
  N(2)-acetyl-L-ornithine + L-glutamate = N-acetyl-L-glutamate + L-ornithine [RHEA:15349]
Step 2 of 4: acetylglutamate kinase (EC 2.7.2.8). Genes: argB (SAMN04488693_10416, A0A1G8G9C2)
  N-acetyl-L-glutamate + ATP = N-acetyl-L-glutamyl 5-phosphate + ADP [RHEA:14629]
Step 3 of 4: N-acetyl-gamma-glutamyl-phosphate reductase (EC 1.2.1.38). Genes: argC (SAMN04488693_10418, A0A1G8G9I5)
  N-acetyl-L-glutamate 5-semialdehyde + phosphate + NADP(+) = N-acetyl-L-glutamyl 5-phosphate + NADPH + H(+) [RHEA:21588]
Step 4 of 4: acetylornithine transaminase (EC 2.6.1.11). Genes: argD (SAMN04488693_10415, A0A1G8G9H9)
  N(2)-acetyl-L-ornithine + 2-oxoglutarate = N-acetyl-L-glutamate 5-semialdehyde + L-glutamate [RHEA:18049]

Sub-pathway: carbamoyl phosphate from bicarbonate
Step 1 of 1: carbamoyl-phosphate synthase (glutamine-hydrolyzing) (EC 6.3.5.5). Genes: carA (SAMN04488693_102268, A0A1G8EVZ6)
  hydrogencarbonate + L-glutamine + 2 ATP + H2O = carbamoyl phosphate + L-glutamate + 2 ADP + phosphate + 2 H(+) [RHEA:18633]
  L-glutamine + H2O = L-glutamate + NH4(+) [RHEA:15889]
Step 1 of 1: carbamoyl-phosphate synthase (glutamine-hydrolyzing) (EC 6.3.5.5); carbamoyl-phosphate synthase (ammonia) (EC 6.3.4.16). Genes: carB (SAMN04488693_102267, A0A1G8EVW8)
  hydrogencarbonate + L-glutamine + 2 ATP + H2O = carbamoyl phosphate + L-glutamate + 2 ADP + phosphate + 2 H(+) [RHEA:18633]
  hydrogencarbonate + NH4(+) + 2 ATP = carbamoyl phosphate + 2 ADP + phosphate + 2 H(+) [RHEA:18029]

Sub-pathway: L-arginine from L-ornithine and carbamoyl phosphate
Step 2 of 3: argininosuccinate synthase (EC 6.3.4.5). Genes: argG (SAMN04488693_10412, A0A1G8G8Y5)
  L-citrulline + L-aspartate + ATP = 2-(N(omega)-L-arginino)succinate + AMP + diphosphate + H(+) [RHEA:10932]
Step 3 of 3: argininosuccinate lyase (EC 4.3.2.1). Genes: argH (SAMN04488693_10411, A0A1G8G927)
  2-(N(omega)-L-arginino)succinate = fumarate + L-arginine [RHEA:24020]

Not placed at a step:
Other members. Genes: argR (SAMN04488693_10413, A0A1G8G8Z2)
